Pathway: Sphingolipid metabolism - Polaribacter pectinis
KEGG pathway ppec00600
Organism: Polaribacter pectinis (Prokaryotes > Bacteria > Bacteroidota > Polaribacter)
The steps and any description are KEGG's general ones. This genome's genes are matched to them by orthology.
Only part of this genome's gene assignments is listed here.
Class: Metabolism > Lipid metabolism

[Reactions]
  3-Dehydrosphinganine => Sphinganine. Sphinganine + NADP+ <=> 3-Dehydrosphinganine + NADPH + H+ (R02978, EC 1.1.1.102). Catalysed by 3-dehydrosphinganine reductase: H9W90_02810.
  Glucosylceramide => N-Acylsphingosine. Glucosylceramide + H2O <=> D-Glucose + N-Acylsphingosine (R01498, EC 3.2.1.45). Catalysed by glucosylceramidase: H9W90_06250.
  Lactosylceramide => Glucosylceramide. Lactosylceramide + H2O <=> Glucosylceramide + D-Galactose (R03355, EC 3.2.1.23). Catalysed by beta-galactosidase: H9W90_06550, H9W90_08745, H9W90_08805.
  D-Glucosylsphingosine => Sphingosine. D-Glucosylsphingosine + H2O <=> D-Glucose + Sphingosine (R13178, EC 3.2.1.45). Catalysed by glucosylceramidase: H9W90_06250.
